Organism: Mesorhizobium tianshanense. Proteins placed by automatic annotation (unreviewed entries).

Sub-pathway: L-homocysteine from S-adenosyl-L-homocysteine
Step 1 of 1: adenosylhomocysteinase (EC 3.13.2.1). Genes: ahcY (IQ26_04538, A0A562NGN4)
  S-adenosyl-L-homocysteine + H2O = L-homocysteine + adenosine [RHEA:21708]

Pathway: L-homocysteine biosynthesis (amino-acid biosynthesis) in Mesorhizobium tianshanense.
